IMP biosynthesis via de novo pathway in Ruminiclostridium sufflavum DSM 19573

Class: Purine metabolism. Proteins placed by automatic annotation (unreviewed entries).

Sub-pathway: IMP from 5-formamido-1-(5-phospho-D-ribosyl)imidazole-4-carboxamide
Step 1 of 1: IMP cyclohydrolase (EC 3.5.4.10); phosphoribosylaminoimidazolecarboxamide formyltransferase (EC 2.1.2.3). Genes: purH (LY28_02556, A0A318XIC1)
  IMP + H2O = 5-formamido-1-(5-phospho-D-ribosyl)imidazole-4-carboxamide [RHEA:18445]
  (6R)-10-formyltetrahydrofolate + 5-amino-1-(5-phospho-beta-D-ribosyl)imidazole-4-carboxamide = 5-formamido-1-(5-phospho-D-ribosyl)imidazole-4-carboxamide + (6S)-5,6,7,8-tetrahydrofolate [RHEA:22192]

Sub-pathway: N(1)-(5-phospho-D-ribosyl)glycinamide from 5-phospho-alpha-D-ribose 1-diphosphate
Step 1 of 2: amidophosphoribosyltransferase (EC 2.4.2.14). Genes: purF (LY28_02553, A0A318XLU3)
  5-phospho-beta-D-ribosylamine + L-glutamate + diphosphate = 5-phospho-alpha-D-ribose 1-diphosphate + L-glutamine + H2O [RHEA:14905]
Step 2 of 2: phosphoribosylamine--glycine ligase (EC 6.3.4.13). Genes: purD (LY28_02557, A0A318XK71)
  5-phospho-beta-D-ribosylamine + glycine + ATP = N(1)-(5-phospho-beta-D-ribosyl)glycinamide + ADP + phosphate + H(+) [RHEA:17453]

Sub-pathway: N(2)-formyl-N(1)-(5-phospho-D-ribosyl)glycinamide from N(1)-(5-phospho-D-ribosyl)glycinamide (10-formyl THF route)
Step 1 of 1: phosphoribosylglycinamide formyltransferase 1 (EC 2.1.2.2). Genes: purN (LY28_02555, A0A318XIT1)
  N(1)-(5-phospho-beta-D-ribosyl)glycinamide + (6R)-10-formyltetrahydrofolate = N(2)-formyl-N(1)-(5-phospho-beta-D-ribosyl)glycinamide + (6S)-5,6,7,8-tetrahydrofolate + H(+) [RHEA:15053]

Sub-pathway: 5-amino-1-(5-phospho-D-ribosyl)imidazole from N(2)-formyl-N(1)-(5-phospho-D-ribosyl)glycinamide
Step 2 of 2: phosphoribosylformylglycinamidine cyclo-ligase (EC 6.3.3.1). Genes: purM (LY28_02554, A0A318XKN2)
  2-formamido-N(1)-(5-O-phospho-beta-D-ribosyl)acetamidine + ATP = 5-amino-1-(5-phospho-beta-D-ribosyl)imidazole + ADP + phosphate + H(+) [RHEA:23032]

Sub-pathway: 5-amino-1-(5-phospho-D-ribosyl)imidazole-4-carboxylate from 5-amino-1-(5-phospho-D-ribosyl)imidazole (N5-CAIR route)
Step 2 of 2: 5-(carboxyamino)imidazole ribonucleotide mutase (EC 5.4.99.18). Genes: purE (LY28_02552, A0A318Y4G6)
  5-carboxyamino-1-(5-phospho-D-ribosyl)imidazole + H(+) = 5-amino-1-(5-phospho-D-ribosyl)imidazole-4-carboxylate [RHEA:13193]

Sub-pathway: 5-amino-1-(5-phospho-D-ribosyl)imidazole-4-carboxamide from 5-amino-1-(5-phospho-D-ribosyl)imidazole-4-carboxylate
Step 1 of 2: phosphoribosylaminoimidazolesuccinocarboxamide synthase (EC 6.3.2.6). Genes: purC (LY28_01465, A0A318Y7H5)
  5-amino-1-(5-phospho-D-ribosyl)imidazole-4-carboxylate + L-aspartate + ATP = (2S)-2-[5-amino-1-(5-phospho-beta-D-ribosyl)imidazole-4-carboxamido]succinate + ADP + phosphate + 2 H(+) [RHEA:22628]
Step 2 of 2: adenylosuccinate lyase (EC 4.3.2.2). Genes: LY28_02481 (A0A318XKW2)
  N(6)-(1,2-dicarboxyethyl)-AMP = fumarate + AMP [RHEA:16853]
  (2S)-2-[5-amino-1-(5-phospho-beta-D-ribosyl)imidazole-4-carboxamido]succinate = 5-amino-1-(5-phospho-beta-D-ribosyl)imidazole-4-carboxamide + fumarate [RHEA:23920]
